# Protein homeostasis > ubiquitin-proteasome system > ubiquitin-fold protein deconjugation > ubiquitin deconjugation > OTU deubiquitinase activities > deubiquitinase (OTU2)

Organism: Lactuca sativa
Source: MapMan bin assignment (PLAZA 5.0)

Genes assigned to this bin (1):
- Lsat_1_v5_gn_5_3960

Identifier: 19.2.3.1.2.2
Parent bin: Protein homeostasis > ubiquitin-proteasome system > ubiquitin-fold protein deconjugation > ubiquitin deconjugation > OTU deubiquitinase activities
